Organism: Candidatus Uabimicrobium amorphum. Proteins placed by automatic annotation (unreviewed entries).

Sub-pathway: ADP-L-glycero-beta-D-manno-heptose from D-glycero-beta-D-manno-heptose 7-phosphate
Step 1 of 4: D-glycero-beta-D-manno-heptose-7-phosphate kinase (EC 2.7.1.167); D-glycero-beta-D-manno-heptose 1-phosphate adenylyltransferase (EC 2.7.7.70). Genes: hldE (UABAM_01878, A0A5S9F2E3)
  D-glycero-beta-D-manno-heptose 7-phosphate + ATP = D-glycero-beta-D-manno-heptose 1,7-bisphosphate + ADP + H(+) [RHEA:27473]
  D-glycero-beta-D-manno-heptose 1-phosphate + ATP + H(+) = ADP-D-glycero-beta-D-manno-heptose + diphosphate [RHEA:27465]
Step 4 of 4: ADP-glyceromanno-heptose 6-epimerase (EC 5.1.3.20). Genes: hldD (UABAM_00124, A0A5S9F0N1)
  ADP-D-glycero-beta-D-manno-heptose = ADP-L-glycero-beta-D-manno-heptose [RHEA:17577]

Pathway: ADP-L-glycero-beta-D-manno-heptose biosynthesis (nucleotide-sugar biosynthesis) in Candidatus Uabimicrobium amorphum.
